Citric Acid Cycle in Frankia inefficax EuI1c
Subsystem of EMBL GEMs Frankia inefficax EuI1c, a genome-scale metabolic model of Frankia inefficax EuI1c. It holds 10 reactions and 14 genes.
The model file names no subsystems; reactions are grouped by the subsystem or pathway that their identifiers have in BiGG, VMH, KEGG or MetaCyc, so a group may be only a fragment of its pathway.

1. Oxoglutarate dehydrogenase (dihydrolipoamide S-succinyltransferase) (AKGDb), EC 2.3.1.61
   CoA + S Succinyldihydrolipoamide -> Succinyl-CoA + Dihydrolipoamide  (cytosol)
   Genes: WP_013422943.1 or WP_013426582.1

2. Succinyl-CoA synthetase (ADP-forming) (SUCOAS), EC 6.2.1.5
   ATP + CoA + Succinate <-> ADP + Phosphate + Succinyl-CoA  (cytosol)
   Genes: WP_013427262.1 and WP_013427263.1

3. Fumarase (FUM), EC 4.2.1.2
   Fumarate + H2O <-> L-Malate  (cytosol)
   Genes: WP_013421891.1

4. Malate dehydrogenase (MDH), EC 1.1.1.37
   L-Malate + NAD+ <-> H+ + NADH + Oxaloacetate  (cytosol)
   Genes: WP_013425733.1

5. Citrate synthase (CS), EC 2.3.3.3
   Acetyl-CoA + H2O + Oxaloacetate -> Citrate + CoA + H+  (cytosol)
   Genes: WP_013424160.1 or WP_013428169.1 or WP_013428171.1 or WP_083819557.1

6. ATP-Citrate lyase (ACITL), EC 4.1.3.6
   ATP + Citrate + CoA -> Acetyl-CoA + ADP + Oxaloacetate + Phosphate  (cytosol)

7. Aconitase (ACONT), EC 4.2.1.3
   Citrate <-> Isocitrate  (cytosol)
   Genes: WP_013423417.1

8. Isocitrate dehydrogenase (NADP) (ICDHyr), EC 1.1.1.42
   Isocitrate + NADP+ <-> 2-Oxoglutarate + CO2 + NADPH  (cytosol)
   Genes: WP_013427254.1

9. 2 oxoglutarate decarboxylase (OXGDC), EC 4.1.1.71
   2-Oxoglutarate + H+ -> CO2 + Succinic semialdehyde  (cytosol)
   Genes: WP_013422021.1

10. Succinate dehydrogenase (SUCD1), EC 1.3.5.1
   FADH2 + Fumarate -> FAD + Succinate  (cytosol)
   Genes: WP_041260985.1